Organism: Citrus clementina
Source: MapMan bin assignment (PLAZA 5.0)

MSH2-x heterodimer components (4):
LOC18031801, LOC18047460, LOC18048878, LOC18055846

MLH1-PMS1 heterodimer (2):
LOC18048615, LOC18048759

MapMan bin: DNA damage response > mismatch repair (MMR)
Identifier: 14.7
Parent bin: DNA damage response
Child terms with annotated genes: DNA damage response > mismatch repair (MMR) > MSH2-x mismatch repair heterodimer components (4); DNA damage response > mismatch repair (MMR) > MLH1-PMS1 heterodimer (2)
